Organism: Oryza sativa Japonica Group
Source: MapMan bin assignment (MapMan store resource 541)

Genes assigned to this bin (1):
- LOC4344703 (protein LHY)

MapMan bin: Multi-process regulation > circadian clock system > core oscillator protein (LHY/CCA1)
Identifier: 27.1.1
Parent bin: Multi-process regulation > circadian clock system
